Mitochondrial transport in Haemonchus contortus
Subsystem of Am_c (haecon-GEM), a genome-scale metabolic model of Haemonchus contortus. It holds 46 reactions and 23 genes.

reaction | equation | compartment | EC | gene rule | PMID
Transport of creatine (c to m) | creatine [cytosol] -> creatine [mitochondria] | several | - | - | -
Transport of creatine-phosphate (m to c) | creatine-phosphate [mitochondria] -> creatine-phosphate [cytosol] | several | - | - | -
MAR00157 | butyryl-CoA [cytosol] -> butyryl-CoA [mitochondria] | several | - | - | -
MAR00158 | butyryl-CoA [cytosol] + L-carnitine [mitochondria] -> butyryl-CoA [mitochondria] + L-carnitine [cytosol] | several | - | V3C99_000993 or V3C99_002824 or V3C99_004091 or V3C99_004597 or V3C99_005399 or V3C99_007516 or V3C99_007688 or V3C99_011552 or V3C99_011553 or V3C99_012647 or V3C99_013341 or V3C99_013935 or V3C99_018559 | -
MAR00578 | acyl-CoA pool [cytosol] -> acyl-CoA pool [mitochondria] | several | - | - | -
Transport of methylmalonate (c to m) | methylmalonate [cytosol] -> methylmalonate [mitochondria] | several | - | - | -
Transport of H2O2 (c to m) | H2O2 [mitochondria] -> H2O2 [cytosol] | several | - | - | -
Transport of protoporphyrin (c to m) | protoporphyrin [cytosol] -> protoporphyrin [mitochondria] | several | - | V3C99_001963 | -
MAR04874 | NH3 [cytosol] -> NH3 [mitochondria] | several | - | - | -
Transport of O2 (c to m) | O2 [cytosol] -> O2 [mitochondria] | several | - | - | -
MAR04905 | ATP [cytosol] + Pi [mitochondria] -> ATP [mitochondria] + Pi [cytosol] | several | - | - | -
Transport of CoA (c to m) | CoA [mitochondria] -> CoA [cytosol] | several | - | V3C99_003138 | -
Transport of CO2 (c to m) | CO2 [cytosol] <-> CO2 [mitochondria] | several | - | - | -
MAR05227 | apocytochrome-C [cytosol] -> apocytochrome-C [mitochondria] | several | - | - | -
MAR05304 | dTMP [cytosol] -> dTMP [mitochondria] | several | - | - | -
ATP:ADP phosphatransferase | ADP [cytosol] + ATP [mitochondria] <-> ADP [mitochondria] + ATP [cytosol] | several | - | V3C99_001284 or V3C99_008933 | -
MAR06438 | 3-carboxy-alpha-chromanol [mitochondria] -> 3-carboxy-alpha-chromanol [cytosol] | several | - | - | -
MAR06454 | gamma-carboxyethyl-hydroxychroman [mitochondria] -> gamma-carboxyethyl-hydroxychroman [cytosol] | several | - | - | -
MAR06469 | 13-carboxy-gamma-tocopherol [cytosol] -> 13-carboxy-gamma-tocopherol [mitochondria] | several | - | - | -
MAR06481 | 13-carboxy-alpha-tocopherol [cytosol] -> 13-carboxy-alpha-tocopherol [mitochondria] | several | - | - | -
MAR06513 | FAD [cytosol] + FADH2 [mitochondria] -> FAD [mitochondria] + FADH2 [cytosol] | several | - | - | -
MAR06781 | 4-hydroxyphenylpyruvate [cytosol] + H+ [cytosol] -> 4-hydroxyphenylpyruvate [mitochondria] + H+ [mitochondria] | several | - | - | -
Transport of H+ (c to m) | H+ [cytosol] -> H+ [mitochondria] | several | - | V3C99_015161 | -
Transport of uridine (c to m) | uridine [mitochondria] -> uridine [cytosol] | several | - | V3C99_006581 or V3C99_006620 | -
Transport of calcidiol (c to m) | calcidiol [cytosol] -> calcidiol [mitochondria] | several | - | - | -
Transport of cob(II)alamin (c to m) | cob(II)alamin [cytosol] -> cob(II)alamin [mitochondria] | several | - | V3C99_012774 | -
Transport of sn-glycerol-3-phosphate (c to m) | sn-glycerol-3-phosphate [cytosol] -> sn-glycerol-3-phosphate [mitochondria] | several | - | - | -
Acetate Mitochondrial Transport via Proton Symport | acetate [mitochondria] + H+ [mitochondria] -> acetate [cytosol] + H+ [cytosol] | several | 2.1.1.4 | - | -
Transport of Iron (Fe2+), Mitochondrial | Fe2+ [cytosol] + H+ [inner mitochondria] -> Fe2+ [mitochondria] + H+ [mitochondria] | several | - | - | -
Free Diffusion | HCO3- [cytosol] <-> HCO3- [mitochondria] | several | - | - | -
Diphopshate Transporter, Mitochondrial | PPi [cytosol] -> PPi [mitochondria] | several | - | - | -
Transport of Ubiquinol into Cytosol | ubiquinol [mitochondria] <-> ubiquinol [cytosol] | several | - | - | -
Transport of Ubiquinone into Mitochondria | ubiquinone [cytosol] <-> ubiquinone [mitochondria] | several | - | - | -
Transport of 3-(4-Hydroxyphenyl)Lactate, Mitochondrial | H+ [mitochondria] + 4-hydroxyphenyllactate [mitochondria] -> 4-hydroxyphenyllactate [cytosol] + H+ [cytosol] | several | - | - | -
CDP-diacylglycerol-CL pool transport(Cytosol to Mitochondria) | CDP-diacylglycerol-CL pool [mitochondria] -> CDP-diacylglycerol-CL pool [cytosol] | several | - | - | -
MAR04852 | AKG [cytosol] + malate [mitochondria] -> AKG [mitochondria] + malate [cytosol] | several | - | V3C99_012386 | -
MAR04855 | fumarate [mitochondria] + malate [cytosol] -> fumarate [cytosol] + malate [mitochondria] | several | - | V3C99_012386 | -
MAR04963 | glutamate [mitochondria] + proline [cytosol] -> glutamate [cytosol] + proline [mitochondria] | several | - | - | -
MAR05126 | proline [mitochondria] + H+ [inner mitochondria] -> H+ [mitochondria] + proline [cytosol] | several | - | - | -
MAR20137 | CTP [cytosol] + GTP [mitochondria] <-> CTP [mitochondria] + GTP [cytosol] | several | - | V3C99_012241 | -
MAR20138 | CTP [cytosol] + GDP [mitochondria] <-> CTP [mitochondria] + GDP [cytosol] | several | - | V3C99_012241 | -
MAR20139 | CTP [mitochondria] + GMP [cytosol] -> CTP [cytosol] + GMP [mitochondria] | several | - | V3C99_012241 | -
MAR20164 | CTP [cytosol] -> CTP [mitochondria] | several | - | V3C99_012241 | -
MAR20148 | CTP [mitochondria] + UMP [cytosol] -> CTP [cytosol] + UMP [mitochondria] | several | - | V3C99_012241 | -
MAR20156 | GDP [cytosol] + UTP [mitochondria] -> GDP [mitochondria] + UTP [cytosol] | several | - | V3C99_012241 | -
MAR20161 | dTDP [mitochondria] + UTP [cytosol] -> dTDP [cytosol] + UTP [mitochondria] | several | - | V3C99_012241 | -